A KEGG organism pathway
Organism: Burkholderia mayonis (Prokaryotes > Bacteria > Betaproteobacteria > Burkholderia)
Genes are placed on KEGG's reference pathway by orthology. The organism may not use every step.

## Genes
WS70_12240: endonuclease III [K10773; EC 3.2.2.-, 4.2.99.18]
WS70_02420: uracil-DNA glycosylase [K03648; EC 3.2.2.27]
WS70_14900: A/G-specific adenine glycosylase [K03575; EC 3.2.2.31]
WS70_14905: formamidopyrimidine-DNA glycosylase [K10563; EC 3.2.2.23, 4.2.99.18]
WS70_06545: DNA-3-methyladenine glycosylase [K01247; EC 3.2.2.21]
WS70_17170: 3-methyladenine DNA glycosylase 2 [K01247; EC 3.2.2.21]
WS70_00980: DNA-3-methyladenine glycosidase [K01246; EC 3.2.2.20]
WS70_06750: DNA polymerase [K21929; EC 3.2.2.27]
WS70_06150: exodeoxyribonuclease III [K01142; EC 3.1.11.2]
WS70_16700: exodeoxyribonuclease III [K01142; EC 3.1.11.2]
WS70_26285: DNA polymerase I [K02335; EC 2.7.7.7]
WS70_06340: single-stranded-DNA-specific exonuclease RecJ [K07462; EC 3.1.-.-]
ligA (WS70_06845): aromatic ring-opening dioxygenase LigA [K01972; EC 6.5.1.2]

Name of this pathway: Base excision repair - Burkholderia mayonis
KEGG pathway buu03410
Class: Genetic Information Processing > Replication and repair

Base excision repair (BER) is the predominant DNA damage repair pathway for the processing of small base lesions, derived from oxidation and alkylation damages. BER is normally defined as DNA repair initiated by lesion-specific DNA glycosylases and completed by either of the two sub-pathways: short-patch BER where only one nucleotide is replaced and long-patch BER where 2-13 nucleotides are replaced. Each sub-pathway of BER relies on the formation of protein complexes that assemble at the site of the DNA lesion and facilitate repair in a coordinated fashion. This process of complex formation appears to provide an increase in specificity and efficiency to the BER pathway, thereby facilitating the maintenance of genome integrity by preventing the accumulation of highly toxic repair intermediates.
